Pathway: Methane metabolism - Proteus mirabilis BB2000
KEGG pathway pmib00680
Organism: Proteus mirabilis BB2000 (Prokaryotes > Bacteria > Enterobacteria > Proteus)
Projected from a reference pathway through KEGG orthologs, so not all of it need apply to this organism.
Class: Metabolism > Energy metabolism

Serine biosynthesis, glycerate-3P => serine (module M00020, complete in this genome)
Step 1: 3-Phospho-D-glycerate => 3-Phosphonooxypyruvate. 3-Phospho-D-glycerate + NAD+ <=> 3-Phosphonooxypyruvate + NADH + H+ (R01513, EC 1.1.1.95). Catalysed by D-3-phosphoglycerate dehydrogenase / 2-oxoglutarate reductase: serA (BB2000_2103).
Step 2: 3-Phosphonooxypyruvate => O-Phospho-L-serine. O-Phospho-L-serine + 2-Oxoglutarate <=> 3-Phosphonooxypyruvate + L-Glutamate (R04173, EC 2.6.1.52). Catalysed by phosphoserine aminotransferase: serC (BB2000_0783).
Step 3: O-Phospho-L-serine => L-Serine. O-Phospho-L-serine + H2O <=> L-Serine + Orthophosphate (R00582, EC 3.1.3.3). Catalysed by phosphoserine phosphatase: serB (BB2000_2573).

Formaldehyde assimilation, xylulose monophosphate pathway (module M00344, partly present)
Step 1: Formaldehyde => Glycerone. Reaction R01440. No gene is listed for this step.
Step 2: Glycerone => Glycerone phosphate. Reaction R01011. No gene is listed for this step.
Step 3: Glycerone phosphate <=> D-Fructose 1,6-bisphosphate. D-Fructose 1,6-bisphosphate <=> Glycerone phosphate + D-Glyceraldehyde 3-phosphate (R01068, EC 4.1.2.13). Catalysed by fructose-bisphosphate aldolase, class II: fbaA (BB2000_0394); fructose-bisphosphate aldolase, class I: fbaB (BB2000_1680).
Step 4: D-Fructose 1,6-bisphosphate => D-Fructose 6-phosphate. D-Fructose 1,6-bisphosphate + H2O <=> D-Fructose 6-phosphate + Orthophosphate (R00762, EC 3.1.3.11). Catalysed by fructose-1,6-bisphosphatase II: glpX (BB2000_1566); fructose-1,6-bisphosphatase I: fbp (BB2000_3437).

Further reactions
- Glycine => L-Serine. 5,10-Methylenetetrahydrofolate + Glycine + H2O <=> Tetrahydrofolate + L-Serine (R00945, EC 2.1.2.1). Catalysed by glycine hydroxymethyltransferase: glyA (BB2000_1983).
- 2-Phospho-D-glycerate <=> Phosphoenolpyruvate. 2-Phospho-D-glycerate <=> Phosphoenolpyruvate + H2O (R00658, EC 4.2.1.11). Catalysed by enolase 1/2/3: eno (BB2000_0371).
- Phosphoenolpyruvate => Oxaloacetate. Orthophosphate + Oxaloacetate <=> H2O + Phosphoenolpyruvate + CO2 (R00345, EC 4.1.1.31). Catalysed by phosphoenolpyruvate carboxylase: ppc (BB2000_3245).
- Oxaloacetate => (S)-Malate. (S)-Malate + NAD+ <=> Oxaloacetate + NADH + H+ (R00342, EC 1.1.1.37). Catalysed by malate dehydrogenase: mdh (BB2000_3440).
- Acetate <=> Acetyl phosphate. ATP + Acetate <=> ADP + Acetyl phosphate (R00315, EC 2.7.2.1). Catalysed by acetate kinase: ackA (BB2000_1878).
- Acetyl phosphate <=> Acetyl-CoA. Acetyl-CoA + Orthophosphate <=> CoA + Acetyl phosphate (R00230, EC 2.3.1.8). Catalysed by phosphate acetyltransferase: pta (BB2000_1879).
- Acetate <=> Acetyl-CoA. ATP + Acetate + CoA <=> AMP + Diphosphate + Acetyl-CoA (R00235, EC 6.2.1.1). Catalysed by acetyl-CoA synthetase: acs (BB2000_3051).
- (2R)-3-Sulfolactate => 3-Sulfopyruvate. (2R)-3-Sulfolactate + NAD+ <=> 3-Sulfopyruvate + NADH + H+ (R07136, EC 1.1.1.37). Catalysed by malate dehydrogenase: mdh.
- D-Fructose 6-phosphate => D-Fructose 1,6-bisphosphate. ATP + D-Fructose 6-phosphate <=> ADP + D-Fructose 1,6-bisphosphate (R00756, EC 2.7.1.11). Catalysed by 6-phosphofructokinase 1: pfkA (BB2000_3221).
- L-Serine => 5,10-Methylenetetrahydromethanopterin. L-Serine + 5,6,7,8-Tetrahydromethanopterin <=> 5,10-Methylenetetrahydromethanopterin + Glycine + H2O (R09099, EC 2.1.2.1). Catalysed by glycine hydroxymethyltransferase: glyA.
- 2-Phospho-D-glycerate <=> 3-Phospho-D-glycerate (R01518, EC 5.4.2.11). Catalysed by 2,3-bisphosphoglycerate-dependent phosphoglycerate mutase: gpmA (BB2000_0659); 2,3-bisphosphoglycerate-dependent phosphoglycerate mutase: gpmB (BB2000_0161).
- Formate => CO2. Formate + NAD+ <=> H+ + CO2 + NADH (R00519, EC 1.17.1.9). Catalysed by formate dehydrogenase major subunit: fdoG (BB2000_3124), fdoG (BB2000_3125); formate dehydrogenase iron-sulfur subunit: fdoH (BB2000_3123); formate dehydrogenase subunit gamma: fdoI (BB2000_3122).
- CO2 => Formate. CO2 + Hydrogen <=> Formate (R12754, EC 1.17.98.5). Catalysed by formate dehydrogenase (hydrogenase) / hydrogen-dependent carbon dioxide reductase: fdhF (BB2000_0019), fdhF (BB2000_2992).
- Pyruvate => Phosphoenolpyruvate. ATP + Pyruvate + H2O <=> AMP + Phosphoenolpyruvate + Orthophosphate (R00199, EC 2.7.9.2). Catalysed by pyruvate, water dikinase: ppsA (BB2000_1450).
- S-(Hydroxymethyl)glutathione => S-Formylglutathione. S-(Hydroxymethyl)glutathione + NAD+ <=> S-Formylglutathione + NADH + H+ (R06983, EC 1.1.1.284). Catalysed by S-(hydroxymethyl)glutathione dehydrogenase / alcohol dehydrogenase: adhC (BB2000_0596).
- S-Formylglutathione => Formate. S-Formylglutathione + H2O <=> Formate + Glutathione (R00527, EC 3.1.2.12). Catalysed by S-formylglutathione hydrolase: BB2000_0595.

Modules complete in this genome
- Serine biosynthesis, glycerate-3P => serine (M00020)
